# Secondary metabolism > phenolics > p-coumaroyl-CoA biosynthesis > phenylalanine ammonia lyase activity > substrate adaptor of regulatory SCF ubiquitin ligase (KFB-PAL)

Organism: Beta vulgaris
Source: MapMan bin assignment (PLAZA 5.0)

Genes assigned to this bin (3):
- EL10Ac3g06850
- EL10Ac9g21985
- EL10Ac3g06191

Identifier: 9.2.1.1.2
Parent bin: Secondary metabolism > phenolics > p-coumaroyl-CoA biosynthesis > phenylalanine ammonia lyase activity
